Biotin metabolism - Parvicella tangerina
KEGG pathway ptan00780
Organism: Parvicella tangerina (Prokaryotes > Bacteria > Bacteroidota > Parvicella)
The steps and any description are KEGG's general ones. This genome's genes are matched to them by orthology.
Only part of this genome's gene assignments is listed here.
Class: Metabolism > Metabolism of cofactors and vitamins

Biotin (vitamin H or vitamin B7) is the essential cofactor of biotin-dependent carboxylases, such as pyruvate carboxylase and acetyl-CoA carboxylase. Mammals cannot synthesize biotin, while in bacteria, fungi, and plants it is synthesized from pimelate thioester through different pathways. In E. coli and many organisms, pimelate thioester is derived from malonyl-ACP. The pathway starts with the methylation to malonyl-ACP methyl ester, followed by the fatty acid chain elongation cycle to form pimeloyl-ACP methyl ester, which is then demethylated to form pimeloyl-ACP. Pimeloyl-ACP is converted to biotin through the final four steps in the biotin bicyclic ring assembly, which are conserved among biotin-producing organisms. In B. subtilis, biotin is derived from pimeloyl-ACP formed by oxidative cleavage of long-chain acyl-ACPs. Some bacteria synthesize biotin from pimeloyl-CoA derived from pimelate. Biotin is covalently attached to biotin-dependent carboxylase by biotin protein ligase, also known as holocarboxylase synthase in mammals, to form an active holocarboxylase. After degradation of the biotinylated carboxylase into biocytin, it is further degraded by biotinidase to release free biotin, which is recycled in holocarboxylase synthesis. Biotin is catabolized by beta-oxidation of the valeric acid side chain or oxidation of sulfur in the heterocyclic ring.

Biotin biosynthesis, pimeloyl-ACP/CoA => biotin (module M00123, complete in this genome):
1. Pimeloyl-[acyl-carrier protein] => 8-Amino-7-oxononanoate. Pimeloyl-[acyl-carrier protein] + L-Alanine <=> 8-Amino-7-oxononanoate + Acyl-carrier protein + CO2 (R10124, EC 2.3.1.47). Catalysed by 8-amino-7-oxononanoate synthase: bioF (CRYO30217_01935).
2. New starting compound: Pimeloyl-CoA => 8-Amino-7-oxononanoate. Pimeloyl-CoA + L-Alanine <=> 8-Amino-7-oxononanoate + CoA + CO2 (R03210, EC 2.3.1.47). Catalysed by 8-amino-7-oxononanoate synthase: bioF.
3. 8-Amino-7-oxononanoate => 7,8-Diaminononanoate. S-Adenosyl-L-methionine + 8-Amino-7-oxononanoate <=> S-Adenosyl-4-methylthio-2-oxobutanoate + 7,8-Diaminononanoate (R03231, EC 2.6.1.62). Catalysed by adenosylmethionine---8-amino-7-oxononanoate aminotransferase: bioA (CRYO30217_01933).
4. 7,8-Diaminononanoate => Dethiobiotin. ATP + 7,8-Diaminononanoate + CO2 <=> ADP + Orthophosphate + Dethiobiotin (R03182, EC 6.3.3.3). Catalysed by dethiobiotin synthetase: bioD1 (CRYO30217_01934).
5. Dethiobiotin => Biotin. Dethiobiotin + Sulfur donor + 2 S-Adenosyl-L-methionine + 2 e- + 2 H+ <=> Biotin + 2 L-Methionine + 2 5'-Deoxyadenosine (R01078, EC 2.8.1.6). Catalysed by biotin synthase: bioB (CRYO30217_01625).

Pimeloyl-ACP biosynthesis, BioC-BioH pathway, malonyl-ACP => pimeloyl-ACP (module M00572, partly present):
1. Malonyl-[acyl-carrier protein] => Malonyl-[acp] methyl ester. Reaction R09543.
2. Malonyl-[acp] methyl ester => 3-Ketoglutaryl-[acp] methyl ester. Malonyl-[acp] methyl ester + Malonyl-[acyl-carrier protein] <=> 3-Ketoglutaryl-[acp] methyl ester + CO2 + Acyl-carrier protein (R10115, EC 2.3.1.179). Catalysed by 3-oxoacyl-[acyl-carrier-protein] synthase II: fabF (CRYO30217_02901).
3. 3-Ketoglutaryl-[acp] methyl ester => 3-Hydroxyglutaryl-[acp] methyl ester. 3-Ketoglutaryl-[acp] methyl ester + NADPH + H+ <=> 3-Hydroxyglutaryl-[acp] methyl ester + NADP+ (R10116, EC 1.1.1.100). Catalysed by 3-oxoacyl-[acyl-carrier protein] reductase: fabG_2 (CRYO30217_01291), baiA (CRYO30217_01620), actIII (CRYO30217_03088).
4. 3-Hydroxyglutaryl-[acp] methyl ester => Enoylglutaryl-[acp] methyl ester. Reaction R10117.
5. Enoylglutaryl-[acp] methyl ester => Glutaryl-[acp] methyl ester. Enoylglutaryl-[acp] methyl ester + NADPH + H+ <=> Glutaryl-[acp] methyl ester + NADP+ (R10118, EC 1.3.1.10). Catalysed by enoyl-[acyl-carrier protein] reductase I: fabI (CRYO30217_01826).
6. Glutaryl-[acp] methyl ester => 3-Ketopimeloyl-[acp] methyl ester. Glutaryl-[acp] methyl ester + Malonyl-[acyl-carrier protein] <=> 3-Ketopimeloyl-[acp] methyl ester + CO2 + Acyl-carrier protein (R10119, EC 2.3.1.179). Catalysed by 3-oxoacyl-[acyl-carrier-protein] synthase II: fabF.
7. 3-Ketopimeloyl-[acp] methyl ester => 3-Hydroxypimeloyl-[acp] methyl ester. 3-Ketopimeloyl-[acp] methyl ester + NADPH + H+ <=> 3-Hydroxypimeloyl-[acp] methyl ester + NADP+ (R10120, EC 1.1.1.100). Catalysed by 3-oxoacyl-[acyl-carrier protein] reductase: fabG_2, baiA, actIII.
8. 3-Hydroxypimeloyl-[acp] methyl ester => Enoylpimeloyl-[acp] methyl ester. Reaction R10121.
9. Enoylpimeloyl-[acp] methyl ester => Pimeloyl-[acyl-carrier protein] methyl ester. Enoylpimeloyl-[acp] methyl ester + NADPH + H+ <=> Pimeloyl-[acyl-carrier protein] methyl ester + NADP+ (R10122, EC 1.3.1.10). Catalysed by enoyl-[acyl-carrier protein] reductase I: fabI.
10. Pimeloyl-[acyl-carrier protein] methyl ester => Pimeloyl-[acyl-carrier protein]. Reaction R09725.

Further reactions:
  8-Amino-7-(carboxyamino)nonanoate => Dethiobiotin. 8-Amino-7-(carboxyamino)nonanoate + ATP <=> Dethiobiotin + ADP + Orthophosphate (R12934, EC 6.3.3.3). Catalysed by dethiobiotin synthetase: bioD1.

Modules complete in this genome:
  Biotin biosynthesis, pimeloyl-ACP/CoA => biotin (M00123)
